Regulon: L484_016668 targets
Species: Morus notabilis
Database: PlantRegMap
Method: promoter motif matches that lie in conserved elements or pass the FunTFBS conservation filter

Targets with a functional binding site (FunTFBS) (81):
hypothetical, L484_002063, L484_002262, L484_002390, L484_002548, L484_003202, L484_004100, L484_004567, L484_004801, L484_005332, L484_005553, L484_005554, L484_005697, L484_006511, L484_006589, L484_006590, L484_006762, L484_006780, L484_007296, L484_007341, L484_008254, L484_008447, L484_008658, L484_010143, L484_010326,
L484_010542, L484_010685, L484_010957, L484_011194, L484_011632, L484_011986, L484_012276, L484_012390, L484_012499, L484_012684, L484_012833, L484_012837, L484_012869, L484_012935, L484_013003, L484_013492, L484_014113, L484_014566, L484_015005, L484_015050, L484_015453, L484_015591, L484_015936, L484_016859, L484_016887,
L484_017461, L484_017547, L484_017548, L484_018001, L484_018076, L484_018196, L484_018419, L484_018575, L484_018803, L484_018988, L484_019454, L484_019702, L484_019764, L484_019765, L484_020366, L484_022027, L484_022423, L484_022576, L484_022985, L484_023294, L484_023706, L484_024507, L484_024659, L484_025567, L484_025691,
L484_026114, L484_026624, L484_026875, L484_026920, L484_027086, L484_027466

Targets with a motif in a conserved element (171):
L484_018133, L484_022652, L484_015973, L484_005941, L484_017356, L484_021556, L484_027686, L484_004282, L484_015782, L484_013950, L484_009574, L484_024325, L484_016487, L484_009772, L484_023100, L484_010013, L484_012747, L484_022438, L484_023102, L484_023101, L484_005423, L484_027560, L484_018721, L484_015093, L484_005895,
L484_021098, L484_020634, L484_013215, L484_009675, L484_012065, L484_023481, L484_023000, L484_022337, L484_012066, L484_010393, L484_019451, L484_015208, L484_009573, L484_012958, L484_024735, L484_027524, L484_026563, L484_006179, L484_002457, L484_001516, L484_022920, L484_001250, L484_019042, L484_012804, L484_005198,
L484_026419, L484_001881, L484_013893, L484_019976, L484_017395, L484_021565, L484_003265, L484_022699, L484_017994, L484_023644, L484_018668, L484_006322, L484_008275, L484_025207, L484_012601, L484_023099, L484_016389, L484_008197, L484_011516, L484_026889, L484_023097, L484_024592, L484_008961, L484_011016, L484_009268,
L484_023248, L484_014400, L484_016636, L484_015118, L484_016971, L484_018594, L484_017649, L484_002624, L484_024140, L484_009267, L484_025715, L484_003721, L484_022223, L484_023449, L484_007599, L484_008392, L484_007774, L484_014402, L484_020002, L484_011075, L484_020238, L484_023450, L484_027599, L484_004270, L484_025401,
L484_009514, L484_014194, L484_016693, UDP-glycosyltransferase, L484_001088, L484_021412, L484_019036, L484_001123, L484_010919, L484_014882, L484_003946, L484_022302, L484_012574, L484_001914, L484_008772, L484_023974, L484_018272, L484_024096, L484_026418, L484_010142, L484_001403, L484_003337, L484_014879, L484_019484, L484_010578,
L484_004249, L484_019125, L484_027688, L484_016090, L484_017974, L484_019265, L484_012887, L484_027753, L484_002535, L484_011806, L484_008135, L484_014488, L484_022728, L484_017725, L484_003438, L484_019291, L484_011795, L484_014200, L484_014422, L484_003935, L484_017728, L484_028073, L484_007517, L484_015381, L484_023845,
L484_008369, L484_023098, L484_023788, L484_011288, L484_024715, L484_002280, L484_011767, L484_024711, L484_008419, L484_011259, L484_002351, L484_011061, L484_026898, L484_012462, L484_006389, L484_024242, L484_015119, L484_003694, L484_010707, L484_010241, L484_005486
